# Thiamine metabolism - Gilvimarinus sp. DA14
KEGG pathway gil00730
Organism: Gilvimarinus sp. DA14 (Prokaryotes > Bacteria > other Gammaproteobacteria > Gilvimarinus)
Genes are placed on KEGG's reference pathway by orthology. The organism may not use every step.
Only part of this genome's gene assignments is listed here.
Class: Metabolism > Metabolism of cofactors and vitamins

Thiamine biosynthesis, prokaryotes, AIR (+ DXP/glycine) => TMP/TPP (module M00895, partly present)
1) Sulfur-carrier protein => Adenylyl-[sulfur-carrier protein]. Reaction R07459.
2) Adenylyl-[sulfur-carrier protein] => Thiocarboxy-[sulfur-carrier protein]. [Enzyme]-S-sulfanylcysteine + Adenylyl-[sulfur-carrier protein] + Reduced acceptor <=> AMP + Thiocarboxy-[sulfur-carrier protein] + [Enzyme]-cysteine + Acceptor (R07461, EC 2.8.1.4). Catalysed by tRNA uracil 4-sulfurtransferase: thiI (NHM04_12670).
3) New starting compound: Glycine => Iminoglycine. Glycine + Oxygen <=> Iminoglycine + Hydrogen peroxide (R07463, EC 1.4.3.19). Catalysed by glycine oxidase: thiO (NHM04_03370).
4) 1-Deoxy-D-xylulose 5-phosphate + Iminoglycine + Thiocarboxy-[sulfur-carrier protein] => 2-[(2R,5Z)-2-Carboxy-4-methylthiazol-5(2H)-ylidene]ethyl phosphate. 1-Deoxy-D-xylulose 5-phosphate + Iminoglycine + Thiocarboxy-[sulfur-carrier protein] <=> 2-[(2R,5Z)-2-Carboxy-4-methylthiazol-5(2H)-ylidene]ethyl phosphate + Sulfur-carrier protein + 2 H2O (R10247, EC 2.8.1.10). Catalysed by thiazole synthase: NHM04_03380.
5) 2-[(2R,5Z)-2-Carboxy-4-methylthiazol-5(2H)-ylidene]ethyl phosphate => 2-(2-Carboxy-4-methylthiazol-5-yl)ethyl phosphate. Reaction R09977.
6) New starting compound: Aminoimidazole ribotide => 4-Amino-2-methyl-5-(phosphooxymethyl)pyrimidine. Aminoimidazole ribotide + S-Adenosyl-L-methionine <=> 4-Amino-2-methyl-5-(phosphooxymethyl)pyrimidine + 5'-Deoxyadenosine + L-Methionine + Formate + CO (R03472, EC 4.1.99.17). Catalysed by phosphomethylpyrimidine synthase: thiC (NHM04_08330).
7) 4-Amino-2-methyl-5-(phosphooxymethyl)pyrimidine => 4-Amino-5-hydroxymethyl-2-methylpyrimidine diphosphate. Reaction R04509.
8) 4-Amino-5-hydroxymethyl-2-methylpyrimidine diphosphate + 2-(2-Carboxy-4-methylthiazol-5-yl)ethyl phosphate => Thiamin monophosphate. 4-Amino-5-hydroxymethyl-2-methylpyrimidine diphosphate + 2-(2-Carboxy-4-methylthiazol-5-yl)ethyl phosphate <=> Thiamin monophosphate + Diphosphate + CO2 (R10712, EC 2.5.1.3). Catalysed by thiamine-phosphate pyrophosphorylase: thiE (NHM04_13030).
9) Thiamin monophosphate => Thiamin diphosphate. ATP + Thiamin monophosphate <=> ADP + Thiamin diphosphate (R00617, EC 2.7.4.16). Catalysed by thiamine-monophosphate kinase: thiL (NHM04_14680).

Further reactions
Thiamin monophosphate => Thiamine. Thiamin monophosphate + H2O <=> Thiamine + Orthophosphate (R02135, EC 3.1.3.1, 3.1.3.100). Catalysed by alkaline phosphatase: NHM04_05900; ribosome biogenesis GTPase / thiamine phosphate phosphatase: rsgA (NHM04_07535).
4-Amino-5-hydroxymethyl-2-methylpyrimidine diphosphate + 4-Methyl-5-(2-phosphooxyethyl)thiazole => Thiamin monophosphate. 4-Amino-5-hydroxymethyl-2-methylpyrimidine diphosphate + 4-Methyl-5-(2-phosphooxyethyl)thiazole <=> Diphosphate + Thiamin monophosphate (R03223, EC 2.5.1.3). Catalysed by thiamine-phosphate pyrophosphorylase: thiE.
Thiamin diphosphate => Thiamin monophosphate. Thiamin diphosphate + H2O <=> Thiamin monophosphate + Orthophosphate (R00615, EC 3.6.1.-). Catalysed by ribosome biogenesis GTPase / thiamine phosphate phosphatase: rsgA.
Thiamin diphosphate => Thiamin triphosphate. Thiamin diphosphate + ADP <=> Thiamin triphosphate + AMP (R11319, EC 2.7.4.3). Catalysed by adenylate kinase: adk (NHM04_03270).
D-Glyceraldehyde 3-phosphate + Pyruvate => 1-Deoxy-D-xylulose 5-phosphate. Pyruvate + D-Glyceraldehyde 3-phosphate <=> 1-Deoxy-D-xylulose 5-phosphate + CO2 (R05636, EC 2.2.1.7). Catalysed by 1-deoxy-D-xylulose-5-phosphate synthase: dxs (NHM04_12795).
[Enzyme]-cysteine + L-Cysteine => [Enzyme]-S-sulfanylcysteine. [Enzyme]-cysteine + L-Cysteine <=> [Enzyme]-S-sulfanylcysteine + L-Alanine (R07460, EC 2.8.1.7). Catalysed by cysteine desulfurase: NHM04_03470.
